Disease: Liddle Syndrome 1
Species: Mus musculus
Database: Rat Genome Database disease ontology annotations
Description: An autosomal dominant disorder characterized by early-onset salt-sensitive hypertension, hypokalemia, metabolic alkalosis, and suppression of plasma renin activity and aldosterone secretion.
Identifier: DOID:9005031
Synonyms: LIDLS1; PSEUDOHYPERALDOSTERONISM; PSEUDOPRIMARY HYPERALDOSTERONISM
Parent terms: is a Liddle syndrome
Evidence codes: ISO sequence orthology

Genes annotated directly (1):
- Scnn1b (sodium channel, nonvoltage-gated 1 beta): ISO from OMIM; ISO from ClinVar PMID:12714866
